Mureine biosynthesis in Aureliella helgolandensis Q31a

Genome GCF_007752135.1 (Planctomycetota); 4 of 11 orthologous groups present.

- MurB, UDP-N-acetylmuramate dehydrogenase (COG0812; 1.3.1.98): Q31a_RS11635 (WP_145077728.1, 292 aa)
  UDP-N-acetyl-alpha-D-muramate + NADP(+) = UDP-N-acetyl-3-O-(1-carboxyvinyl)-alpha-D-glucosamine + NADPH + H(+)
- MurE, UDP-N-acetylmuramyl tripeptide synthase (COG0769; EC 6.3.2.13): Q31a_RS24600 (WP_145083815.1, 518 aa)
  UDP-N-acetyl-alpha-D-muramoyl-L-alanyl-D-glutamate + meso-2,6-diaminopimelate + ATP = UDP-N-acetyl-alpha-D-muramoyl-L-alanyl-gamma-D-glutamyl-meso-2,6-diaminopimelate + ADP + phosphate + H(+)
- Rfe, UDP-N-acetylmuramyl pentapeptide phosphotransferase/UDP-N-acetylglucosamine-1-phosphate transferase (COG0472; EC 2.7.8.13): Q31a_RS22450 (WP_145082774.1, 512 aa), Q31a_RS29260 (WP_231690997.1, 379 aa)
  UDP-N-acetyl-alpha-D-muramoyl-L-alanyl-gamma-D-glutamyl-L-lysyl-D-alanyl-D-alanine + di-trans,octa-cis-undecaprenyl phosphate = Mur2Ac(oyl-L-Ala-gamma-D-Glu-L-Lys-D-Ala-D-Ala)-di-trans,octa-cis-undecaprenyl diphosphate + UMP
- DdlA, D-alanine-D-alanine ligase (COG1181; EC 6.3.2.4): Q31a_RS24860 (WP_145083945.1, 339 aa)
  2 D-alanine + ATP = D-alanyl-D-alanine + ADP + phosphate + H(+)
Not found in this genome: MurA (COG0766), MurC (COG0773), MurD (COG0771), MurF (COG0770), MurG (COG0707), MurI (COG0796), Alr (COG0787)
